AGORA2 Lachnospiraceae nov ERR2221212: Lipopolysaccharide biosynthesis
Organism: Lachnospiraceae nov ERR2221212
3 reactions and 5 genes.
Reactions are grouped by the subsystem they have in other AGORA2 strains.

1. Glucosyltransferase IV, reversible (GLCTR4r), EC 2.4.1.-
   phosphate + Sucrose <=> D-Fructose + D-Glucose 1-phosphate  (cytoplasm)
   Genes: ERR2221212.contigs.RAST.CDS.6274

2. D-glycero-D-manno-heptose 1,7-bisphosphate phosphatase (GMHEPPA), EC 3.1.3.82, 3.1.3.83
   D-Glycero-D-manno-heptose 1,7-bisphosphate + H2O => D-Glycero-D-manno-heptose 1-phosphate + phosphate  (cytoplasm)
   Genes: ERR2221212.contigs.RAST.CDS.513

3. dTDP-4-dehydrorhamnose reductase, reversible (TDPDRRr), EC 1.1.1.133
   dTDP-4-dehydro-6-deoxy-L-mannose(2-) + H+ + NADPH <=> dTDP-L-rhamnose + NADP+  (cytoplasm)
   Genes: ERR2221212.contigs.RAST.CDS.6730 or ERR2221212.contigs.RAST.CDS.2563 or ERR2221212.contigs.RAST.CDS.6634

Genes: ERR2221212.contigs.RAST.CDS.6274, ERR2221212.contigs.RAST.CDS.513, ERR2221212.contigs.RAST.CDS.6730, ERR2221212.contigs.RAST.CDS.2563, ERR2221212.contigs.RAST.CDS.6634